Endocytosis - Stereum hirsutum
KEGG pathway shs04144
Organism: Stereum hirsutum (Eukaryotes > Fungi > Basidiomycetes > Agaricomycetes)
Genes are placed on KEGG's reference pathway by orthology. The organism may not use every step.
Class: Cellular Processes > Transport and catabolism

Endocytosis is a mechanism for cells to remove ligands, nutrients, and plasma membrane (PM) proteins, and lipids from the cell surface, bringing them into the cell interior. Transmembrane proteins entering through clathrin-dependent endocytosis (CDE) have sequences in their cytoplasmic domains that bind to the APs (adaptor-related protein complexes) and enable their rapid removal from the PM. In addition to APs and clathrin, there are numerous accessory proteins including dynamin. Depending on the various proteins that enter the endosome membrane, these cargoes are sorted to distinct destinations. Some cargoes, such as nutrient receptors, are recycled back to the PM. Ubiquitylated membrane proteins, such as activated growth-factor receptors, are sorted into intraluminal vesicles and eventually end up in the lysosome lumen via multivesicular endosomes (MVEs). There are distinct mechanisms of clathrin-independent endocytosis (CIE) depending upon the cargo and the cell type.

Interactions and regulation (reference wiring, genes placed by orthology):
- STEHIDRAFT_157547 [VPS45] binds STEHIDRAFT_74653 [RBSN].
- STEHIDRAFT_94797 [CHMP5] binds STEHIDRAFT_70483 [VPS4].
- STEHIDRAFT_70483 [VPS4] binds STEHIDRAFT_47525 [VTA1].
- STEHIDRAFT_119337 [CHMP7] binds STEHIDRAFT_146389 [CHMP4A_B].
- STEHIDRAFT_146389 [CHMP4A_B] binds STEHIDRAFT_144637 [PDCD6IP].
- STEHIDRAFT_76617 [CHMP1] binds the complex of STEHIDRAFT_70483 [VPS4] + STEHIDRAFT_47525 [VTA1] and STEHIDRAFT_129320 [CHMP2A].
- STEHIDRAFT_88707 [HGS] binds STEHIDRAFT_57095 [STAM].

Genes:
- STEHIDRAFT_102230: CPS1 protein [K07941]
- STEHIDRAFT_94360: SAICAR synthase-like protein [K00889; EC 2.7.1.68]
- STEHIDRAFT_112283: phospholipase D/nuclease [K01115; EC 3.1.4.4]
- STEHIDRAFT_98438: phospholipase
- STEHIDRAFT_87567: clathrin heavy chain 1 [K04646]
- STEHIDRAFT_62914: Adaptor protein complex AP-2 alpha subunit [K11824]
- STEHIDRAFT_74255: Adaptor protein complex beta subunit [K11825]
- STEHIDRAFT_92082: clathrin adaptor mu subunit [K11826]
- STEHIDRAFT_59013: clathrin coat assembly protein ap17 [K11827]
- STEHIDRAFT_160000: BAR-domain-containing protein [K12562]
- STEHIDRAFT_124537: ENTH-domain-containing protein [K12471]
- STEHIDRAFT_169128: ENTH-domain-containing protein [K12471]
- STEHIDRAFT_67710: ENTH-domain-containing protein [K12471]
- STEHIDRAFT_141789: hypothetical protein [K12472]
- STEHIDRAFT_93158: hypothetical protein [K19366]
- STEHIDRAFT_108884: HECT-domain-containing protein [K10591; EC 2.3.2.26]
- STEHIDRAFT_122701: HECT-domain-containing protein [K10591; EC 2.3.2.26]
- STEHIDRAFT_117554: hypothetical protein [K23612]
- STEHIDRAFT_121079: hypothetical protein [K23612]
- STEHIDRAFT_159372: hypothetical protein [K23612]
- STEHIDRAFT_157119: Actin/actin-like protein [K17260]
- STEHIDRAFT_118268: actin-like protein Arp3 [K18584]
- STEHIDRAFT_92292: actin-like protein ARPC3 [K05757]
- STEHIDRAFT_72788: arp2/3 complex subunit [K05758]
- STEHIDRAFT_132226: ARP2/3 complex p21-Arc subunit [K05756]
- STEHIDRAFT_88308: actin-like protein ARPC3 [K05755]
- STEHIDRAFT_105791: arp2/3 complex subunit [K05754]
- STEHIDRAFT_145273: heat shock protein 70 [K03283]
- STEHIDRAFT_88438: actin-like ATPase domain-containing protein [K03283]
- STEHIDRAFT_93391: heat shock protein 70 [K03283]
- STEHIDRAFT_86055: F-actin capping protein alpha subunit [K10364]
- STEHIDRAFT_49410: F-actin capping protein beta subunit [K10365]
- STEHIDRAFT_85092: Metallo-dependent phosphatase [K18467]
- STEHIDRAFT_96496: vacuolar protein sorting-associated protein 26 [K18466]
- STEHIDRAFT_70461: vacuolar protein sorting-associated protein 35 [K18468]
- STEHIDRAFT_120589: PX-domain-containing protein [K17918]
- STEHIDRAFT_172638: hypothetical protein [K11839; EC 3.4.19.12]
- STEHIDRAFT_56103: Mov34-domain-containing protein [K11866; EC 3.4.19.12]
- STEHIDRAFT_123821: hypothetical protein [K07897; EC 3.6.5.2]
- STEHIDRAFT_143343: ras-domain-containing protein [K07897; EC 3.6.5.2]
- STEHIDRAFT_88707: ubiquitin binding protein [K12182]
- STEHIDRAFT_57095: hypothetical protein [K04705]
- STEHIDRAFT_118971: UEV-domain-containing protein [K12183]
- STEHIDRAFT_130494: vacuolar protein sorting-associated protein 28 [K12184]
- STEHIDRAFT_58630: hypothetical protein [K12185]
- STEHIDRAFT_146952: winged helix DNA-binding domain-containing protein [K12188]
- STEHIDRAFT_148438: hypothetical protein [K12190]
- STEHIDRAFT_144361: ESCRT-II complex vps25 subunit [K12189]
- STEHIDRAFT_117702: hypothetical protein [K12195]
- STEHIDRAFT_146389: vacuolar-sorting protein SNF7 [K12194]
- STEHIDRAFT_129320: SNF7 family protein [K12191]
- STEHIDRAFT_119337: hypothetical protein [K15053]
- STEHIDRAFT_70483: AAA-domain-containing protein [K12196]
- STEHIDRAFT_47525: hypothetical protein [K12199]
- STEHIDRAFT_76617: vacuolar assembly protein DID2 [K12197]
- STEHIDRAFT_94797: vacuolar protein sorting-associated protein 60 [K12198]
- STEHIDRAFT_46849: DUF292-domain-containing protein [K19476]
- STEHIDRAFT_144637: BRO1-domain-containing protein [K12200]
- STEHIDRAFT_168587: Vps5-domain-containing protein [K17917]
- STEHIDRAFT_96816: small GTPase-binding protein [K04513]
- STEHIDRAFT_151703: GTP-binding protein RAB5 [K07888]
- STEHIDRAFT_74653: hypothetical protein [K12481]
- STEHIDRAFT_157547: Sec1-domain-containing protein [K12479]
- STEHIDRAFT_70921: lipid binding protein [K17919]
- STEHIDRAFT_117018: rab-type small GTP-binding protein [K07901]
- STEHIDRAFT_74371: ras-domain-containing protein [K07904]
- STEHIDRAFT_92750: kinesin heavy chain [K10396; EC 5.6.1.3]
- STEHIDRAFT_119295: CC42_CANAL CELL division control protein 42 [K04393]
- STEHIDRAFT_117097: ArfGap-domain-containing protein [K12486]
- STEHIDRAFT_130931: ArfGap-domain-containing protein [K12486]
- STEHIDRAFT_99444: ArfGap-domain-containing protein [K12492]
- STEHIDRAFT_98675: ArfGap-domain-containing protein [K12493]
- STEHIDRAFT_129869: Sec7-domain-containing protein [K18442]
- STEHIDRAFT_74826: Sec7-like domain is implicated in guanine nucleotide exchange function [K18443]
- STEHIDRAFT_76709: ARF/SAR [K07937]
